Lipid metabolism > lipid degradation > fatty acid degradation > alternative beta-oxidation > monofunctional enoyl-CoA hydratase
Selaginella moellendorffii, MapMan bin assignment (PLAZA 5.0)

Identifier: 5.7.3.3.1
Parent bin: Lipid metabolism > lipid degradation > fatty acid degradation > alternative beta-oxidation

Genes assigned to this bin (1):
- SMO174G0111
